1,4-dihydroxy-2-naphthoate biosynthesis in Shewanella atlantica

Class: Quinol/quinone metabolism. Proteins placed by automatic annotation (unreviewed entries).

Sub-pathway: 1,4-dihydroxy-2-naphthoate from chorismate
Step 1 of 7: isochorismate synthase (EC 5.4.4.2). Genes: menF (EKG39_19435, A0A3S0IND2)
  chorismate = isochorismate [RHEA:18985]
Step 2 of 7: 2-succinyl-5-enolpyruvyl-6-hydroxy-3-cyclohexene-1-carboxylic-acid synthase (EC 2.2.1.9). Genes: menD (EKG39_18075, A0A3S0I6Y1)
  isochorismate + 2-oxoglutarate + H(+) = 5-enolpyruvoyl-6-hydroxy-2-succinyl-cyclohex-3-ene-1-carboxylate + CO2 [RHEA:25593]
Step 3 of 7: 2-succinyl-6-hydroxy-2,4-cyclohexadiene-1-carboxylate synthase (EC 4.2.99.20). Genes: menH (EKG39_18080, A0A431W024)
  5-enolpyruvoyl-6-hydroxy-2-succinyl-cyclohex-3-ene-1-carboxylate = (1R,6R)-6-hydroxy-2-succinyl-cyclohexa-2,4-diene-1-carboxylate + pyruvate [RHEA:25597]
Step 6 of 7: 1,4-dihydroxy-2-naphthoyl-CoA synthase (EC 4.1.3.36). Genes: menB (EKG39_20170, A0A3S0JRH2)
  2-succinylbenzoyl-CoA + H(+) = 1,4-dihydroxy-2-naphthoyl-CoA + H2O [RHEA:26562]
